Pyridoxal 5'-phosphate salvage in Chlorella variabilis

Class: Cofactor metabolism. Proteins placed by automatic annotation (unreviewed entries).

Sub-pathway: pyridoxal 5'-phosphate from pyridoxine 5'-phosphate
Step 1 of 1: pyridoxal 5'-phosphate synthase (EC 1.4.3.5); NAD(P)H-hydrate epimerase (EC 5.1.99.6). Genes: CHLNCDRAFT_134278 (E1ZFN7)
  pyridoxine 5'-phosphate + O2 = pyridoxal 5'-phosphate + H2O2 [RHEA:15149]
  pyridoxamine 5'-phosphate + O2 + H2O = pyridoxal 5'-phosphate + H2O2 + NH4(+) [RHEA:15817]
  (6R)-NADHX = (6S)-NADHX [RHEA:32215]
  (6R)-NADPHX = (6S)-NADPHX [RHEA:32227]

Not placed at a step:
Other members. Genes: CHLNCDRAFT_36836 (E1ZNY6)
